UDP-alpha-D-glucuronate biosynthesis in Chryseobacterium flavum

Class: Nucleotide-sugar biosynthesis. Proteins placed by automatic annotation (unreviewed entries).

Sub-pathway: UDP-alpha-D-glucuronate from UDP-alpha-D-glucose
Step 1 of 1: UDP-glucose 6-dehydrogenase (EC 1.1.1.22). Genes: DRF59_15460 (A0A3D9CIU6), DRF59_02975 (A0A3D9CSW7)
  UDP-alpha-D-glucose + 2 NAD(+) + H2O = UDP-alpha-D-glucuronate + 2 NADH + 3 H(+) [RHEA:23596]
